N-acetylneuraminate degradation in Enterovibrio coralii

Class: Amino-sugar metabolism. Proteins placed by automatic annotation (unreviewed entries).

Sub-pathway: D-fructose 6-phosphate from N-acetylneuraminate
Step 5 of 5: glucosamine-6-phosphate deaminase (EC 3.5.99.6). Genes: nagB (ATN88_01455, A0A135I7R4)
  alpha-D-glucosamine 6-phosphate + H2O = beta-D-fructose 6-phosphate + NH4(+) [RHEA:12172]
